Pathway: Porphyrin metabolism - Rhodovulum sp. P5
KEGG pathway rhc00860
Organism: Rhodovulum sp. P5 (Prokaryotes > Bacteria > Alphaproteobacteria > Rhodovulum)
The steps and any description are KEGG's general ones. This genome's genes are matched to them by orthology.
Class: Metabolism > Metabolism of cofactors and vitamins

Porphyrins are a group of chemical compounds with the backbone ring structure consisting of four linked pyrrole units. Metal complexes of porphyrins, as well as those of corrinoids with the one-carbon shorter ring structure, play important biological roles. They include iron-containing heme, magnesium-containing chlorophyll, nickel-containing coenzyme F430 and cobalt-containing cobamide (such as vitamin B12 coenzyme) as shown in this map.

Cobalamin biosynthesis, cobyrinate a,c-diamide => cobalamin (module M00122, complete in this genome):
Step 1: Cob(II)yrinate a,c diamide => Adenosyl cobyrinate a,c diamide. 2 ATP + 2 Cob(II)yrinate a,c diamide + [Reduced NADPH---hemoprotein reductase] <=> 2 Triphosphate + 2 Adenosyl cobyrinate a,c diamide + [Oxidized NADPH---hemoprotein reductase] (R12184, EC 2.5.1.17). Catalysed by cob(I)alamin adenosyltransferase: RGUI_2903; cob(I)alamin adenosyltransferase: RGUI_4250.
Step 2: Adenosyl cobyrinate a,c diamide => Adenosyl cobyrinate hexaamide. Adenosyl cobyrinate a,c diamide + 4 L-Glutamine + 4 ATP + 4 H2O <=> Adenosyl cobyrinate hexaamide + 4 L-Glutamate + 4 Orthophosphate + 4 ADP (R05225, EC 6.3.5.10). Catalysed by adenosylcobyric acid synthase: RGUI_0575, RGUI_1459, RGUI_1460.
Step 3: Adenosyl cobyrinate hexaamide => Adenosyl cobinamide. ATP + Adenosyl cobyrinate hexaamide + (R)-1-Aminopropan-2-ol <=> ADP + Orthophosphate + Adenosyl cobinamide (R07302, EC 6.3.1.10). Catalysed by cobalamin biosynthesis protein CobC: RGUI_1465; adenosylcobinamide-phosphate synthase: RGUI_1464.
Step 4: Adenosyl cobinamide => Adenosyl cobinamide phosphate. Adenosyl cobinamide + ATP <=> Adenosyl cobinamide phosphate + ADP (R05221, EC 2.7.1.156). Catalysed by adenosylcobinamide kinase / adenosylcobinamide-phosphate guanylyltransferase: RGUI_2347. Alternatively: Adenosyl cobinamide + GTP <=> Adenosyl cobinamide phosphate + GDP (R06558, EC 2.7.1.156). Catalysed by adenosylcobinamide kinase / adenosylcobinamide-phosphate guanylyltransferase: RGUI_2347.
  Alternative to steps 3-4: Adenosyl cobyrinate hexaamide => Adenosyl cobinamide phosphate. Adenosyl cobyrinate hexaamide + D-1-Aminopropan-2-ol O-phosphate + ATP <=> Adenosyl cobinamide phosphate + ADP + Orthophosphate (R06529, EC 6.3.1.10). Catalysed by cobalamin biosynthesis protein CobC: RGUI_1465; adenosylcobinamide-phosphate synthase: RGUI_1464.
Step 5: Adenosyl cobinamide phosphate => Adenosine-GDP-cobinamide. Adenosyl cobinamide phosphate + GTP <=> Adenosine-GDP-cobinamide + Diphosphate (R05222, EC 2.7.7.62). Catalysed by adenosylcobinamide kinase / adenosylcobinamide-phosphate guanylyltransferase: RGUI_2347.
Step 6: New starting compound: Dimethylbenzimidazole => N1-(5-Phospho-alpha-D-ribosyl)-5,6-dimethylbenzimidazole. Nicotinate D-ribonucleotide + Dimethylbenzimidazole <=> Nicotinate + N1-(5-Phospho-alpha-D-ribosyl)-5,6-dimethylbenzimidazole + H+ (R04148, EC 2.4.2.21). Catalysed by nicotinate-nucleotide--dimethylbenzimidazole phosphoribosyltransferase: RGUI_2348.
Step 7: N1-(5-Phospho-alpha-D-ribosyl)-5,6-dimethylbenzimidazole => alpha-Ribazole. N1-(5-Phospho-alpha-D-ribosyl)-5,6-dimethylbenzimidazole + H2O <=> alpha-Ribazole + Orthophosphate (R04594, EC 3.1.3.73). Catalysed by alpha-ribazole phosphatase: RGUI_2350.
Step 8: Adenosine-GDP-cobinamide + alpha-Ribazole => Cobamide coenzyme. Cobamide coenzyme + GMP <=> Adenosine-GDP-cobinamide + alpha-Ribazole (R05223, EC 2.7.8.26). Catalysed by adenosylcobinamide-GDP ribazoletransferase: RGUI_2349.

Cobalamin biosynthesis, anaerobic, uroporphyrinogen III => sirohydrochlorin => cobyrinate a,c-diamide (module M00924, partly present):
Step 1: Uroporphyrinogen III => Precorrin 2. 2 S-Adenosyl-L-methionine + Uroporphyrinogen III <=> 2 S-Adenosyl-L-homocysteine + Precorrin 2 (R03194, EC 2.1.1.107). Catalysed by uroporphyrin-III C-methyltransferase / precorrin-2 dehydrogenase / sirohydrochlorin ferrochelatase: RGUI_2234, RGUI_4276; uroporphyrin-III C-methyltransferase: RGUI_1456.
Step 2: Precorrin 2 => Sirohydrochlorin. Precorrin 2 + NAD+ <=> Sirohydrochlorin + NADH + H+ (R03947, EC 1.3.1.76). Catalysed by uroporphyrin-III C-methyltransferase / precorrin-2 dehydrogenase / sirohydrochlorin ferrochelatase: RGUI_2234, RGUI_4276.
Step 3: Sirohydrochlorin => Cobalt-sirohydrochlorin. Reaction R05807. No gene is listed for this step.
Step 4: Cobalt-sirohydrochlorin => Cobalt-factor III. Cobalt-sirohydrochlorin + S-Adenosyl-L-methionine <=> Cobalt-factor III + S-Adenosyl-L-homocysteine (R05808, EC 2.1.1.151). Catalysed by precorrin-2/cobalt-factor-2 C20-methyltransferase: RGUI_1449.
Step 5: Cobalt-factor III => Cobalt-precorrin 4. S-Adenosyl-L-methionine + Cobalt-factor III + Reduced acceptor <=> S-Adenosyl-L-homocysteine + Cobalt-precorrin 4 + Acceptor (R11580, EC 2.1.1.272). Catalysed by precorrin-3B C17-methyltransferase / cobalt-factor III methyltransferase: RGUI_1450.
Step 6: Cobalt-precorrin 4 => Cobalt-precorrin 5A. Cobalt-precorrin 4 + S-Adenosyl-L-methionine <=> Cobalt-precorrin 5A + S-Adenosyl-L-homocysteine (R05810, EC 2.1.1.271). Catalysed by precorrin-4/cobalt-precorrin-4 C11-methyltransferase: RGUI_1454.
Step 7: Cobalt-precorrin 5A => Cobalt-precorrin 5B. Cobalt-precorrin 5A + H2O <=> Cobalt-precorrin 5B + Acetaldehyde (R07772, EC 3.7.1.12). Catalysed by cobalt-precorrin 5A hydrolase: RGUI_1453.
Step 8: Cobalt-precorrin 5B => Cobalt-precorrin 6. Reaction R07773. No gene is listed for this step.
Step 9: Cobalt-precorrin 6 => Cobalt-dihydro-precorrin 6. Cobalt-precorrin 6 + NADH + H+ <=> Cobalt-dihydro-precorrin 6 + NAD+ (R05812, EC 1.3.1.106). Catalysed by precorrin-6A/cobalt-precorrin-6A reductase: RGUI_1451.
Step 10: Cobalt-dihydro-precorrin 6 => Cobalt-precorrin 7. Cobalt-dihydro-precorrin 6 + S-Adenosyl-L-methionine <=> Cobalt-precorrin 7 + S-Adenosyl-L-homocysteine + CO2 (R07774, EC 2.1.1.196). Catalysed by precorrin-6B C5,15-methyltransferase / cobalt-precorrin-6B C5,C15-methyltransferase: RGUI_1452.
Step 11: Cobalt-precorrin 7 => Cobalt-precorrin 8. Cobalt-precorrin 7 + S-Adenosyl-L-methionine <=> Cobalt-precorrin 8 + S-Adenosyl-L-homocysteine (R07775, EC 2.1.1.289). Catalysed by precorrin-6B C5,15-methyltransferase / cobalt-precorrin-6B C5,C15-methyltransferase: RGUI_1452.
Step 12: Cobalt-precorrin 8 <=> Cobyrinate (R05814, EC 5.4.99.60). Catalysed by precorrin-8X/cobalt-precorrin-8 methylmutase: RGUI_1448.
Step 13: Cobyrinate => Cob(II)yrinate a,c diamide. Cobyrinate + 2 L-Glutamine + 2 ATP + 2 H2O <=> Cob(II)yrinate a,c diamide + 2 L-Glutamate + 2 ADP + 2 Orthophosphate (R05815, EC 6.3.5.11). Catalysed by cobyrinic acid a,c-diamide synthase: RGUI_1455.

Cobalamin biosynthesis, aerobic, uroporphyrinogen III => precorrin 2 => cobyrinate a,c-diamide (module M00925, partly present):
Step 1: Uroporphyrinogen III => Precorrin 2. Reaction R03194 (RGUI_2234, RGUI_4276, RGUI_1456), as in step 1 of module M00924.
Step 2: Precorrin 2 => Precorrin 3A. S-Adenosyl-L-methionine + Precorrin 2 <=> S-Adenosyl-L-homocysteine + Precorrin 3A + H+ (R03948, EC 2.1.1.130). Catalysed by precorrin-2/cobalt-factor-2 C20-methyltransferase: RGUI_1449.
Step 3: Precorrin 3A => Precorrin 3B. Reaction R05217. No gene is listed for this step.
Step 4: Precorrin 3B => Precorrin 4. S-Adenosyl-L-methionine + Precorrin 3B <=> S-Adenosyl-L-homocysteine + Precorrin 4 (R05180, EC 2.1.1.131). Catalysed by precorrin-3B C17-methyltransferase / cobalt-factor III methyltransferase: RGUI_1450.
Step 5: Precorrin 4 => Precorrin 5. S-Adenosyl-L-methionine + Precorrin 4 <=> S-Adenosyl-L-homocysteine + Precorrin 5 (R05181, EC 2.1.1.133). Catalysed by precorrin-4/cobalt-precorrin-4 C11-methyltransferase: RGUI_1454.
Step 6: Precorrin 5 => Precorrin 6X. Precorrin 6X + Acetate + S-Adenosyl-L-homocysteine <=> Precorrin 5 + S-Adenosyl-L-methionine + H2O (R05219, EC 2.1.1.152). Catalysed by precorrin-6A synthase: RGUI_1457.
Step 7: Precorrin 6X => Precorrin 6Y. Precorrin 6Y + NADP+ <=> Precorrin 6X + NADPH + H+ (R05150, EC 1.3.1.54). Catalysed by precorrin-6A/cobalt-precorrin-6A reductase: RGUI_1451.
Step 8: Precorrin 6Y => Precorrin 8X. 2 S-Adenosyl-L-methionine + Precorrin 6Y <=> 2 S-Adenosyl-L-homocysteine + Precorrin 8X + CO2 (R05149, EC 2.1.1.132). Catalysed by precorrin-6B C5,15-methyltransferase / cobalt-precorrin-6B C5,C15-methyltransferase: RGUI_1452.
Step 9: Precorrin 8X <=> Hydrogenobyrinate (R05177, EC 5.4.99.61). Catalysed by precorrin-8X/cobalt-precorrin-8 methylmutase: RGUI_1448.
Step 10: Hydrogenobyrinate => Hydrogenobyrinate a,c diamide. Hydrogenobyrinate + 2 L-Glutamine + 2 ATP + 2 H2O <=> Hydrogenobyrinate a,c diamide + 2 Orthophosphate + 2 L-Glutamate + 2 ADP (R05224, EC 6.3.5.9). Catalysed by cobyrinic acid a,c-diamide synthase: RGUI_1455.
Step 11: Hydrogenobyrinate a,c diamide => Cob(II)yrinate a,c diamide. Hydrogenobyrinate a,c diamide + Cobalt ion + ATP + H2O <=> Cob(II)yrinate a,c diamide + Orthophosphate + ADP + H+ (R05227, EC 6.6.1.2). Catalysed by cobaltochelatase CobN: RGUI_4259; cobaltochelatase CobS: RGUI_1871; cobaltochelatase CobT: RGUI_1874.

Heme biosynthesis, plants and bacteria, glutamate => heme (module M00121, partly present):
Step 1: L-Glutamate => L-Glutamyl-tRNA(Glu). tRNA(Glu) + L-Glutamate + ATP <=> L-Glutamyl-tRNA(Glu) + Diphosphate + AMP (R05578, EC 6.1.1.17). Catalysed by glutamyl-tRNA synthetase: RGUI_0405, RGUI_0567.
Step 2: L-Glutamyl-tRNA(Glu) => (S)-4-Amino-5-oxopentanoate. Reaction R04109. No gene is listed for this step.
Step 3: (S)-4-Amino-5-oxopentanoate => 5-Aminolevulinate. Reaction R02272. No gene is listed for this step.
Step 4: 5-Aminolevulinate => Porphobilinogen. 2 5-Aminolevulinate <=> Porphobilinogen + 2 H2O (R00036, EC 4.2.1.24). Catalysed by porphobilinogen synthase: RGUI_0265.
Step 5: Porphobilinogen => Hydroxymethylbilane. 4 Porphobilinogen + H2O <=> Hydroxymethylbilane + 4 Ammonia (R00084, EC 2.5.1.61). Catalysed by hydroxymethylbilane synthase: RGUI_2031.
Step 6: Hydroxymethylbilane => Uroporphyrinogen III. Hydroxymethylbilane <=> Uroporphyrinogen III + H2O (R03165, EC 4.2.1.75). Catalysed by uroporphyrinogen-III synthase: RGUI_2425.
Step 7: Uroporphyrinogen III => Coproporphyrinogen III. Uroporphyrinogen III <=> Coproporphyrinogen III + 4 CO2 (R03197, EC 4.1.1.37). Catalysed by uroporphyrinogen decarboxylase: RGUI_2030.
Step 8: Coproporphyrinogen III => Protoporphyrinogen IX. Coproporphyrinogen III + Oxygen <=> Protoporphyrinogen IX + 2 CO2 + 2 H2O (R03220, EC 1.3.3.3). Catalysed by coproporphyrinogen III oxidase: RGUI_2028. Alternatively: Coproporphyrinogen III + 2 S-Adenosyl-L-methionine <=> Protoporphyrinogen IX + 2 CO2 + 2 L-Methionine + 2 5'-Deoxyadenosine (R06895, EC 1.3.98.3). Catalysed by oxygen-independent coproporphyrinogen III oxidase: RGUI_1310.
Step 9: Protoporphyrinogen IX => Protoporphyrin. Protoporphyrinogen IX + 3 Acceptor <=> Protoporphyrin + 3 Reduced acceptor (R12605, EC 1.3.99.-). Catalysed by protoporphyrinogen IX oxidase: RGUI_2460.
Step 10: Protoporphyrin => Heme. Protoporphyrin + Fe2+ <=> Heme + 2 H+ (R00310, EC 4.98.1.1). Catalysed by protoporphyrin/coproporphyrin ferrochelatase: RGUI_2507.

Further reactions:
  Coproporphyrin III => Fe-coproporphyrin III. Fe-coproporphyrin III + 2 H+ <=> Coproporphyrin III + Fe2+ (R11329, EC 4.99.1.9). Catalysed by protoporphyrin/coproporphyrin ferrochelatase: RGUI_2507.
  Glycine => 5-Aminolevulinate. Succinyl-CoA + Glycine <=> 5-Aminolevulinate + CoA + CO2 (R00830, EC 2.3.1.37). Catalysed by 5-aminolevulinate synthase: RGUI_0382.
  Sirohydrochlorin => Siroheme. Siroheme + 2 H+ <=> Fe2+ + Sirohydrochlorin (R02864, EC 4.99.1.4). Catalysed by uroporphyrin-III C-methyltransferase / precorrin-2 dehydrogenase / sirohydrochlorin ferrochelatase: RGUI_2234, RGUI_4276.
  Cob(I)yrinate a,c diamide => Adenosyl cobyrinate a,c diamide. Cob(I)yrinate a,c diamide + ATP <=> Adenosyl cobyrinate a,c diamide + Triphosphate (R05220, EC 2.5.1.17). Catalysed by cob(I)alamin adenosyltransferase: RGUI_2903; cob(I)alamin adenosyltransferase: RGUI_4250.
  Uroporphyrinogen I => Coproporphyrinogen I. Uroporphyrinogen I <=> Coproporphyrinogen I + 4 CO2 (R04972, EC 4.1.1.37). Catalysed by uroporphyrinogen decarboxylase: RGUI_2030.
  Protoporphyrin => Magnesium protoporphyrin. ATP + Protoporphyrin + Magnesium cation + H2O <=> ADP + Orthophosphate + Magnesium protoporphyrin + 2 H+ (R03877, EC 6.6.1.1). Catalysed by magnesium chelatase subunit H: RGUI_1984; magnesium chelatase subunit D: RGUI_1972; magnesium chelatase subunit I: RGUI_1971.
  Magnesium protoporphyrin monomethyl ester => 13(1)-Hydroxy-magnesium-protoporphyrin IX 13-monomethyl ester. Magnesium protoporphyrin monomethyl ester + NADPH + H+ + Oxygen <=> 13(1)-Hydroxy-magnesium-protoporphyrin IX 13-monomethyl ester + NADP+ + H2O (R06265, EC 1.14.13.81). Catalysed by magnesium-protoporphyrin IX monomethyl ester (oxidative) cyclase: RGUI_1977.
  13(1)-Hydroxy-magnesium-protoporphyrin IX 13-monomethyl ester => 13(1)-Oxo-magnesium-protoporphyrin IX 13-monomethyl ester. 13(1)-Hydroxy-magnesium-protoporphyrin IX 13-monomethyl ester + NADPH + H+ + Oxygen <=> 13(1)-Oxo-magnesium-protoporphyrin IX 13-monomethyl ester + NADP+ + 2 H2O (R06266, EC 1.14.13.81). Catalysed by magnesium-protoporphyrin IX monomethyl ester (oxidative) cyclase: RGUI_1977.
  13(1)-Oxo-magnesium-protoporphyrin IX 13-monomethyl ester => Divinylprotochlorophyllide. 13(1)-Oxo-magnesium-protoporphyrin IX 13-monomethyl ester + NADPH + H+ + Oxygen <=> Divinylprotochlorophyllide + NADP+ + 2 H2O (R06267, EC 1.14.13.81). Catalysed by magnesium-protoporphyrin IX monomethyl ester (oxidative) cyclase: RGUI_1977.
  Divinylprotochlorophyllide => Protochlorophyllide. Divinylprotochlorophyllide + 2 H+ <=> Protochlorophyllide (R06271). Catalysed by divinyl protochlorophyllide a 8-vinyl-reductase: RGUI_4000.
  Chlorophyllide => Chlorophyll a. Chlorophyllide + Phytyl diphosphate <=> Chlorophyll a + Diphosphate (R06284, EC 2.5.1.62). Catalysed by chlorophyll/bacteriochlorophyll a synthase: RGUI_1990.
  Chlorophyllide => 3-Vinylbacteriochlorophyllide a. Chlorophyllide + 2 Reduced ferredoxin + ATP + H2O + 2 H+ <=> 3-Vinylbacteriochlorophyllide a + 2 Oxidized ferredoxin + ADP + Orthophosphate (R09053, EC 1.3.7.15). Catalysed by 3,8-divinyl chlorophyllide a/chlorophyllide a reductase subunit X: RGUI_1961; 3,8-divinyl chlorophyllide a/chlorophyllide a reductase subunit Y: RGUI_1960; 3,8-divinyl chlorophyllide a/chlorophyllide a reductase subunit Z: RGUI_1959.
  3-Vinylbacteriochlorophyllide a => 3-Hydroxyethylbacteriochlorophyllide a. 3-Vinylbacteriochlorophyllide a + H2O <=> 3-Hydroxyethylbacteriochlorophyllide a (R09054, EC 4.2.1.165). Catalysed by 3-vinyl bacteriochlorophyllide hydratase: RGUI_1987.
  3-Hydroxyethylbacteriochlorophyllide a => Bacteriochlorophyllide a. 3-Hydroxyethylbacteriochlorophyllide a + NAD+ <=> Bacteriochlorophyllide a + NADH + H+ (R09055, EC 1.1.1.396). Catalysed by bacteriochlorophyllide a dehydrogenase: RGUI_1962.
  Bacteriochlorophyllide b => Geranylgeranyl bacteriochlorophyllide b. Bacteriochlorophyllide b + Geranylgeranyl diphosphate <=> Geranylgeranyl bacteriochlorophyllide b + Diphosphate (R11517, EC 2.5.1.133). Catalysed by chlorophyll/bacteriochlorophyll a synthase: RGUI_1990.
  Geranylgeranyl bacteriochlorophyllide b => Bacteriochlorophyll b. Geranylgeranyl bacteriochlorophyllide b + 3 NADPH + 3 H+ <=> Bacteriochlorophyll b + 3 NADP+ (R11518, EC 1.3.1.111). Catalysed by geranylgeranyl diphosphate/geranylgeranyl-bacteriochlorophyllide a reductase: RGUI_1992.
  Bacteriochlorophyllide a => Geranylgeranyl bacteriochlorophyllide a. Geranylgeranyl diphosphate + Bacteriochlorophyllide a <=> Geranylgeranyl bacteriochlorophyllide a + Diphosphate (R11514, EC 2.5.1.133). Catalysed by chlorophyll/bacteriochlorophyll a synthase: RGUI_1990.
  Geranylgeranyl bacteriochlorophyllide a => Bacteriochlorophyll a. Bacteriochlorophyll a + 3 NADP+ <=> Geranylgeranyl bacteriochlorophyllide a + 3 NADPH + 3 H+ (R11226, EC 1.3.1.111). Catalysed by geranylgeranyl diphosphate/geranylgeranyl-bacteriochlorophyllide a reductase: RGUI_1992.
  Chlorophyllide => 3-Hydroxyethylchlorophyllide a. Chlorophyllide + H2O <=> 3-Hydroxyethylchlorophyllide a (R09059, EC 4.2.1.165). Catalysed by 3-vinyl bacteriochlorophyllide hydratase: RGUI_1987.
  3-Hydroxyethylchlorophyllide a => 3-Hydroxyethylbacteriochlorophyllide a. 3-Hydroxyethylchlorophyllide a + 2 Reduced ferredoxin + ATP + H2O + 2 H+ <=> 3-Hydroxyethylbacteriochlorophyllide a + 2 Oxidized ferredoxin + ADP + Orthophosphate (R09060, EC 1.3.7.15). Catalysed by 3,8-divinyl chlorophyllide a/chlorophyllide a reductase subunit X: RGUI_1961; 3,8-divinyl chlorophyllide a/chlorophyllide a reductase subunit Y: RGUI_1960; 3,8-divinyl chlorophyllide a/chlorophyllide a reductase subunit Z: RGUI_1959.
  Chlorophyllide b => Chlorophyll b. Chlorophyllide b + Phytyl diphosphate <=> Chlorophyll b + Diphosphate (R09067, EC 2.5.1.62). Catalysed by chlorophyll/bacteriochlorophyll a synthase: RGUI_1990.
  Protochlorophyllide => Chlorophyllide. Chlorophyllide + Oxidized ferredoxin + 2 ADP + 2 Orthophosphate <=> Protochlorophyllide + Reduced ferredoxin + 2 ATP + 2 H2O (R06282, EC 1.3.7.7). Catalysed by light-independent protochlorophyllide reductase subunit L: RGUI_1983; light-independent protochlorophyllide reductase subunit N: RGUI_1986; light-independent protochlorophyllide reductase subunit B: RGUI_1985.
  Divinyl chlorophyllide a => Chlorophyllide. Divinyl chlorophyllide a + NADPH + H+ <=> Chlorophyllide + NADP+ (R06272, EC 1.3.1.75). Catalysed by divinyl chlorophyllide a 8-vinyl-reductase: RGUI_2175.
  Divinylprotochlorophyllide => Protochlorophyllide. Divinylprotochlorophyllide + NADPH + H+ <=> Protochlorophyllide + NADP+ (R06896, EC 1.3.1.75). Catalysed by divinyl chlorophyllide a 8-vinyl-reductase: RGUI_2175.
  13(1)-Oxo-magnesium-protoporphyrin IX 13-monomethyl ester => Divinylprotochlorophyllide. 13(1)-Oxo-magnesium-protoporphyrin IX 13-monomethyl ester + S-Adenosyl-L-methionine <=> Divinylprotochlorophyllide + 5'-Deoxyadenosine + L-Methionine (R06270, EC 1.21.98.3). Catalysed by anaerobic magnesium-protoporphyrin IX monomethyl ester cyclase: RGUI_3999.
  13(1)-Hydroxy-magnesium-protoporphyrin IX 13-monomethyl ester => 13(1)-Oxo-magnesium-protoporphyrin IX 13-monomethyl ester. 13(1)-Hydroxy-magnesium-protoporphyrin IX 13-monomethyl ester + S-Adenosyl-L-methionine <=> 13(1)-Oxo-magnesium-protoporphyrin IX 13-monomethyl ester + 5'-Deoxyadenosine + L-Methionine (R06269, EC 1.21.98.3). Catalysed by anaerobic magnesium-protoporphyrin IX monomethyl ester cyclase: RGUI_3999.
  Magnesium protoporphyrin monomethyl ester => 13(1)-Hydroxy-magnesium-protoporphyrin IX 13-monomethyl ester. Magnesium protoporphyrin monomethyl ester + S-Adenosyl-L-methionine + H2O <=> 13(1)-Hydroxy-magnesium-protoporphyrin IX 13-monomethyl ester + 5'-Deoxyadenosine + L-Methionine (R06268, EC 1.21.98.3). Catalysed by anaerobic magnesium-protoporphyrin IX monomethyl ester cyclase: RGUI_3999.
  Fe2+ => Fe3+. Oxygen + 4 Fe2+ + 4 H+ <=> 4 Fe3+ + 2 H2O (R00078, EC 1.16.3.1). Catalysed by bacterioferritin: RGUI_2586.
  Heme O => Heme A. Heme O + H2O + 2 Acceptor <=> Heme A + 2 Reduced acceptor (R07412, EC 1.17.99.9). Catalysed by heme a synthase: RGUI_1003.
  Heme => Biliverdin-IX-delta + Fe2+. Heme + 3 Reduced acceptor + 3 Oxygen <=> Biliverdin-IX-delta + CO + Fe2+ + 3 Acceptor + 3 H2O (R11816, EC 1.14.99.58). Catalysed by heme oxygenase (biliverdin-IX-beta and delta-forming): RGUI_4026.
  Heme => Biliverdin-IX-beta + Fe2+. Heme + 3 Reduced acceptor + 3 Oxygen <=> Biliverdin-IX-beta + CO + Fe2+ + 3 Acceptor + 3 H2O (R11817, EC 1.14.99.58). Catalysed by heme oxygenase (biliverdin-IX-beta and delta-forming): RGUI_4026.
  Cob(I)alamin => Cobamide coenzyme. ATP + Cob(I)alamin <=> Triphosphate + Cobamide coenzyme (R01492, EC 2.5.1.17). Catalysed by cob(I)alamin adenosyltransferase: RGUI_2903; cob(I)alamin adenosyltransferase: RGUI_4250.
  Cobinamide => Adenosyl cobinamide. ATP + Cobinamide <=> Triphosphate + Adenosyl cobinamide (R07268, EC 2.5.1.17). Catalysed by cob(I)alamin adenosyltransferase: RGUI_2903; cob(I)alamin adenosyltransferase: RGUI_4250.

Compounds on the reference map, across all species:
L-Glutamate; Heme; Glycine; L-Threonine; Cobamide coenzyme; 5-Aminolevulinate; Bilirubin; Biliverdin; Cytochrome c; Cob(II)alamin; Siroheme; Cob(I)alamin; Porphobilinogen; Aquacob(III)alamin; Hydroxymethylbilane; Uroporphyrinogen III; Protoporphyrinogen IX; Hemoglobin; Chlorophyllide; Protoporphyrin; Precorrin 2; Uroporphyrin III; 4,5-Dioxopentanoate; Cyanocobalamin; Protochlorophyllide; L-Glutamyl-tRNA(Glu); Transferrin[Fe(II)]2; Dimethylbenzimidazole; Transferrin[Fe(III)]2; (R)-1-Aminopropan-2-ol; Coproporphyrinogen III; Aminoimidazole ribotide; Magnesium protoporphyrin; (S)-4-Amino-5-oxopentanoate; D-1-Aminopropan-2-ol O-phosphate; Magnesium protoporphyrin monomethyl ester; N1-(5-Phospho-alpha-D-ribosyl)-5,6-dimethylbenzimidazole; Chlorophyll a; Chlorophyll b; Uroporphyrinogen I; Uroporphyrin I; Coproporphyrinogen I; Coproporphyrin I; Coproporphyrin III; Precorrin 3A; Cobyrinate; Cobinamide; alpha-Ribazole; Coenzyme F430; Sirohydrochlorin; Apoferritin; Apotransferrin; Oxyhemoglobin; Myoglobin; Cytochrome a; Catalase; Peroxidase; (3Z)-Phycocyanobilin; Bilirubin beta-diglucuronide; L-Urobilinogen; I-Urobilinogen; D-Urobilinogen; L-Urobilin; Urobilin; D-Urobilin; Pheophytin a; Bacteriopheophytin; (3Z)-Phycoerythrobilin; (3Z)-Phytochromobilin; Precorrin 6Y; Precorrin 6X; Hydrogenobyrinate; Precorrin 3B; Precorrin 4; Precorrin 8X; Precorrin 5; Hydrogenobyrinate a,c diamide; Cob(II)yrinate a,c diamide; Cob(I)yrinate a,c diamide; Adenosyl cobyrinate a,c diamide; Adenosyl cobyrinate hexaamide; Adenosyl cobinamide; Adenosyl cobinamide phosphate; Adenosine-GDP-cobinamide; Bacteriochlorophyll a; Bacteriochlorophyll b; Cobalt-sirohydrochlorin; Cobalt-precorrin 4; Cobalt-precorrin 6; Cobalt-dihydro-precorrin 6; Cobalt-precorrin 8; 15,16-Dihydrobiliverdin; 13(1)-Hydroxy-magnesium-protoporphyrin IX 13-monomethyl ester; 13(1)-Oxo-magnesium-protoporphyrin IX 13-monomethyl ester; Divinylprotochlorophyllide; Divinyl chlorophyllide a; Divinylchlorophyll a; Zn-Bacteriochlorophyll a; L-Threonine O-3-phosphate; Fe2+; Fe3+; Heme A; Heme O; Cobalt-precorrin 5A; Cobalt-precorrin 5B; Cobalt-precorrin 7; 7(1)-Hydroxychlorophyllide a; Chlorophyllide b; Cobalt-factor III; Pheophorbide a; Red chlorophyll catabolite; Pyropheophorbide a; Primary fluorescent chlorophyll catabolite; 7(1)-Hydroxychlorophyll a; 3-Vinylbacteriochlorophyllide a; 3-Hydroxyethylbacteriochlorophyllide a; 3-Hydroxyethylchlorophyllide a; Bacteriochlorophyllide a; Bacteriochlorophyllide b; 8-Ethyl-12-methyl-3-vinylbacteriochlorophyllide d; Bacteriochlorophyllide d; Bacteriochlorophyllide c; Bacteriochlorophyll d; Bacteriochlorophyll c; Ferritin; 5-Oxo-delta-bilirubin; Geranylgeranyl bacteriochlorophyllide a; Fe-coproporphyrin III; 8,12-Diethyl-3-vinylbacteriochlorophyllide d; 12-Ethyl-8-propyl-3-vinylbacteriochlorophyllide d; 12-Ethyl-8-isobutyl-3-vinylbacteriochlorophyllide d; 8-Ethyl-12-methylbacteriochlorophyllide d; 8,12-Diethylbacteriochlorophyllide d; 12-Ethyl-8-propylbacteriochlorophyllide d; 12-Ethyl-8-isobutylbacteriochlorophyllide d; Geranylgeranyl bacteriochlorophyllide b; Nickel-sirohydrochlorin; Nickel-sirohydrochlorin a,c-diamide; 15,17(3)-Seco-F430-17(3)-acid; Bacteriochlorophyllide e; Biliverdin-IX-delta; Biliverdin-IX-beta; 5-Hydroxybenzimidazole; 12,18-Didecarboxysiroheme; Dihydro-heme d1; Heme d1; 5-Methoxybenzimidazole; 5-Methoxy-6-methylbenzimidazole

Modules complete in this genome:
  Cobalamin biosynthesis, cobyrinate a,c-diamide => cobalamin (M00122)

Related pathways:
  Purine metabolism; Alanine, aspartate and glutamate metabolism; Glycine, serine and threonine metabolism; Riboflavin metabolism
